Organism: Gordonia lacunae. Proteins placed by automatic annotation (unreviewed entries).

Other members. Genes: lspA (CA982_24685, A0A243Q5W7), lspA (CA982_09040, A0A243QBT8)

Pathway: lipoprotein biosynthesis (signal peptide cleavage) (protein modification) in Gordonia lacunae.
